N-acetylmuramate degradation in Kribbella albertanoniae

Class: Amino-sugar metabolism. Proteins placed by automatic annotation (unreviewed entries).

Member: N-acetylmuramic acid 6-phosphate etherase (EC 4.2.1.126). Genes: murQ (E1261_36040, A0A4R4P690)
  N-acetyl-D-muramate 6-phosphate + H2O = N-acetyl-D-glucosamine 6-phosphate + (R)-lactate [RHEA:26410]
